ZNF227: predicted functional interactions
Reactome functional interaction network. Organism: Homo sapiens.

ZNF227 has a predicted functional interaction (classifier score) with ZBTB48 (0.89), ZFP14 (0.89), ZNF112 (0.93), ZNF140 (0.89), ZNF155 (0.90), ZNF175 (0.89), ZNF180 (0.92), ZNF182 (0.88), ZNF197 (0.89), ZNF222 (0.91), ZNF223 (0.93), ZNF224 (0.91), ZNF225 (0.94), ZNF226 (0.93), ZNF23 (0.90), ZNF230 (0.92), ZNF234 (0.89), ZNF235 (0.92), ZNF283 (0.88), ZNF302 (0.89), ZNF32 (0.89), ZNF33B (0.89), ZNF345 (0.89), ZNF354B (0.89), ZNF37A (0.89), ZNF383 (0.89), ZNF394 (0.89), ZNF397 (0.88), ZNF418 (0.89), ZNF43 (0.89), ZNF445 (0.88), ZNF45 (0.90), ZNF473 (0.89), ZNF546 (0.88), ZNF550 (0.88), ZNF567 (0.89), ZNF568 (0.90), ZNF569 (0.89), ZNF571 (0.89), ZNF585B (0.89), ZNF599 (0.89), ZNF605 (0.89), ZNF606 (0.88), ZNF615 (0.89), ZNF616 (0.90), ZNF621 (0.88), ZNF623 (0.92), ZNF664 (0.93), ZNF765 (0.88), ZNF780B (0.90), ZSCAN26 (0.88), ZSCAN30 (0.88).